One subsystem of Gut microbiome atlas model msp_1251, a genome-scale metabolic model of unclassified Oscillibacter (metagenomic species pangenome msp_1251): 14 reactions.
The model file names no subsystems; reactions are grouped by the subsystem or pathway that their identifiers have in BiGG, VMH, KEGG or MetaCyc, so a group may be only a fragment of its pathway.

reaction | equation | compartment | EC | gene rule | PMID
(R)-Mevalonate:NAD+ oxidoreductase (CoA-acetylating) | 2 NAD + CoA + Mevalonic acid ⇌ 2 NADH + 2 H+ + HMG-CoA | cytosol | 1.1.1.88 | - | -
ATP:(R)-mevalonate 5-phosphotransferase | ATP + Mevalonic acid → ADP + 5-phosphomevalonate | cytosol | 2.7.1.36 | - | -
ATP:(R)-5-phosphomevalonate phosphotransferase | ATP + 5-phosphomevalonate ⇌ ADP + 5-diphosphomevalonate | cytosol | 2.7.4.2 | - | -
ATP:(R)-5-diphosphomevalonate carboxy-lyase (dehydrating) | ATP + 5-diphosphomevalonate → ADP + Phosphate + CO2 + Isopentenyldiphosphate | cytosol | 4.1.1.33 | - | -
Isopentenyl-diphosphate delta3-delta2-isomerase | Isopentenyldiphosphate ⇌ DMAPP | cytosol | 5.3.3.2 | - | -
Dimethylallyl-diphosphate:isopentenyl-diphosphate | Isopentenyldiphosphate + DMAPP → PPi + Geranyldiphosphate | cytosol | 2.5.1.1, 2.5.1.10, 2.5.1.29 | - | -
Geranyl-diphosphate:isopentenyl-diphosphate geranyltrans-transferase | Isopentenyldiphosphate + Geranyldiphosphate → PPi + Farnesyldiphosphate | cytosol | 2.5.1.1, 2.5.1.10, 2.5.1.29 | - | -
decaprenyl synthase | 7 Isopentenyldiphosphate + Farnesyldiphosphate → 7 PPi + all trans Decaprenyl diphosphate | cytosol | 2.5.1.91 | - | -
di-trans,poly-cis-Decaprenyl-diphosphate:isopentenyl-diphosphate | 7 Isopentenyldiphosphate + trans,trans,cis-Geranylgeranyl diphosphate → 7 PPi + Bactoprenyl diphosphate | cytosol | 2.5.1.31 | - | -
CTP: 2-C-Methyl-D-erythritol 4-phosphate cytidylyltransferase | CTP + 2-C-methyl-D-erythritol4-phosphate ⇌ PPi + 4--cytidine5-diphospho-2-C-methyl-D-erythritol | cytosol | 2.7.7.60 | - | -
1-Deoxy-D-xylulose-5-phosphate isomeroreductase | NADP + 2-C-methyl-D-erythritol4-phosphate ⇌ NADPH + H+ + 1-deoxy-D-xylulose5-phosphate | cytosol | 1.1.1.267 | - | -
(E)-4-hydroxy-3-methylbut-2-en-1-yl-diphosphate:oxidized ferredoxinoxidoreductase (hydrating) | 2-C-methyl-D-erythritol2-4-cyclodiphosphate + 2 Reducedferredoxin ⇌ H2O + 1-Hydroxy-2-methyl-2-butenyl 4-diphosphate + 2 Oxidizedferredoxin | cytosol | 1.17.7.1 | - | -
isopentenyl-diphosphate:NAD(P)+ oxidoreductase | NADPH + H+ + 1-Hydroxy-2-methyl-2-butenyl 4-diphosphate → H2O + NADP + Isopentenyldiphosphate | cytosol | 1.17.1.2 | - | -
1-hydroxy-2-methyl-2-(E)-butenyl 4-diphosphate reductase (dmpp) | NADH + H+ + 1-Hydroxy-2-methyl-2-butenyl 4-diphosphate → H2O + NAD + DMAPP | cytosol | 1.17.1.2 | - | -

Subsystem: Terpenoid backbone biosynthesis